MapMan bin: Carbohydrate metabolism > sucrose metabolism > triose-phosphate translocation > triose phosphate:phosphate translocator
Species: Magnolia biondii
Database: MapMan bin assignment (PLAZA 5.0)
Identifier: 3.1.1.1
Parent bin: Carbohydrate metabolism > sucrose metabolism > triose-phosphate translocation

Genes assigned to this bin (2):
- MBI07_g38301_MAGBIO
- MBI16_g13586_MAGBIO
